A KEGG organism pathway
Organism: Paenibacillus sp. JDR-2 (Prokaryotes > Bacteria > Bacilli > Paenibacillus)
The steps and any description are KEGG's general ones. This genome's genes are matched to them by orthology.

[Reactions]
  L-Methionine => S-Adenosyl-L-methionine. Orthophosphate + Diphosphate + S-Adenosyl-L-methionine <=> ATP + L-Methionine + H2O (R00177, EC 2.5.1.6). Catalysed by S-adenosylmethionine synthetase: Pjdr2_5777.
  cis-beta-D-Glucosyl-2-hydroxycinnamate => cis-2-Hydroxycinnamate. cis-beta-D-Glucosyl-2-hydroxycinnamate + H2O <=> cis-2-Hydroxycinnamate + D-Glucose (R04998, EC 3.2.1.21). Catalysed by beta-glucosidase: Pjdr2_2000, Pjdr2_0228, Pjdr2_0846, Pjdr2_1931, Pjdr2_0317, Pjdr2_1175, Pjdr2_3629, Pjdr2_3630, Pjdr2_0838, Pjdr2_5108, Pjdr2_5112, Pjdr2_3676, Pjdr2_1850; beta-glucosidase: Pjdr2_2837.
  3-Dehydroshikimate => 3,5-Dehydroshikimate. 3-Dehydroshikimate + NADP+ <=> 3,5-Dehydroshikimate + NADPH + H+ (R12885, EC 1.1.1.25). Catalysed by shikimate dehydrogenase: Pjdr2_4021.

[Compounds on the reference map, across all species]
S-Adenosyl-L-methionine; Acetyl-CoA; Oxaloacetate; L-Aspartate; L-Methionine; Phosphoenolpyruvate; L-Tryptophan; L-Phenylalanine; L-Tyrosine; Malonyl-CoA; Anthranilate; Agmatine; p-Coumaroyl-CoA; Chorismate; Prephenate; Caffeoyl-CoA; Geranylgeranyl diphosphate; Feruloyl-CoA; trans-Cinnamate; trans,trans-Farnesyl diphosphate; Indole; Shikimate; Coniferyl alcohol; Squalene; Bergaptol; Xanthotoxol; (S)-2,3-Epoxysqualene; 1-O-Galloyl-beta-D-glucose; 3-(2-Hydroxyphenyl)propanoate; Gallate; Scopolin; Bergapten; Scopoletin; trans-2-Hydroxycinnamate; Xanthotoxin; Isopimpinellin; Dihydrocoumarin; 3-Dehydroshikimate; 5-Hydroxyxanthotoxin; Indoleglycerol phosphate; p-Coumaroylagmatine; Pentagalloylglucose; DIMBOA-glucoside; trans-beta-D-Glucosyl-2-hydroxycinnamate; Nicotianamine; (+)-Pinoresinol; cis-2-Hydroxycinnamate; cis-beta-D-Glucosyl-2-hydroxycinnamate; Coumarin; Zeaxanthin; Dronabinol; Cannabidiol; Gramine; Hordatine A; Hordatine B; Crocetin; Crocin; beta-Amyrin; Echinocystic acid; Ginsenoside Rg1; Quillaic acid; Angelicin; Esculetin; Fraxetin; Marmesin; Psoralen; Scoparone; Umbelliferone; Deoxypodophyllotoxin; Dihydroanhydropodorhizol; Lariciresinol; Matairesinol; Cannabidiolic acid; Podophyllotoxin; 3-Hydroxyindolin-2-one; Indolin-2-one; 2'-Deoxymugineic acid; 3''-Deamino-3''-oxonicotianamine; Mugineic acid; 3-Epihydroxymugineic acid; 3-Epihydroxy-2'-deoxymugineic acid; HBOA; DIBOA; DIBOA-glucoside; Picrocrocin; Safranal; Oleanolic acid; trans-Crocetin (beta-D-glucosyl) (beta-D-gentibiosyl) ester; TRIBOA-glucoside; Isoscopoletin; Osthenol; Demethylsuberosin; Secoisolariciresinol; Feruloylagmatine; (+)-Columbianetin; Crocetin dialdehyde; (3S)-3-Hydroxycyclocitral; Dammarenediol-II; beta-D-Glucosyl crocetin; Bis(beta-D-glucosyl) crocetin; beta-D-Gentiobiosyl crocetin; Cannabigerolate; 3,5,7-Trioxododecanoyl-CoA; 2,4-Dihydroxy-6-pentylbenzoate; (-)-Lariciresinol; (-)-Pinoresinol; (+)-Secoisolariciresinol; Ginsenoside Rb1; Protopanaxadiol; Protopanaxatriol; Ginsenoside Rd; Ginsenoside Rg3; Ginsenoside F2; Ginsenoside F1; beta-Citraurin; Bursehernin; (-)-5'-Demethylyatein; Pluviatolide; 6-Hydroxyferuloyl-CoA; 3-(Aminomethyl)indole; (1H-Indol-3-yl)-N-methylmethanamine; Delta9-Tetrahydrocannabinolate; Sideretin; 2,4-Dihydroxycinnamoyl-CoA; Ginsenoside C-K; (20S)-Ginsenoside Rh2; Ginsenoside Rh1; Bergamottin; Epoxybergamottin; 6',7'-Dihydroxybergamottin; 3,5-Dehydroshikimate; 5,8-Dihydroxypsoralen; 8-Hydroxybergapten; 6,7,8-Trihydroxycoumarin; Quillaic acid 3-O-beta-D-glucuronide; Quillaic acid 3-O-beta-D-galactosyl-1,2-beta-D-glucuronide; Quillaic acid 3-O-beta-D-xylosyl-1,3-(beta-D-galactosyl-1,2)-beta-D-glucuronide; Quillaic acid 3-O-alpha-L-rhamnosyl-1,3-(beta-D-galactosyl-1,2)-beta-D-glucuronide; Quillaic acid 3-O-beta-D-xylosyl-1,3-(beta-D-galactosyl-1,2)-beta-D-glucuronide-28-O-beta-D-fucoside; Quillaic acid 3-O-alpha-L-rhamnosyl-1,3-(beta-D-galactosyl-1,2)-beta-D-glucuronide-28-O-beta-D-fucoside; Quillaic acid 3-O-beta-D-xylosyl-1,3-(beta-D-galactosyl-1,2)-beta-D-glucuronide-28-O-alpha-L-rhamnosyl-1,2-beta-D-fucoside; Quillaic acid 3-O-alpha-L-rhamnosyl-1,3-(beta-D-galactosyl-1,2)-beta-D-glucuronide-28-O-alpha-L-rhamnosyl-1,2-beta-D-fucoside; Quillaic acid 3-O-beta-D-xylosyl-1,3-(beta-D-galactosyl-1,2)-beta-D-glucuronide-28-O-beta-D-xylosyl-1,4-alpha-L-rhamnosyl-1,2-beta-D-fucoside; Quillaic acid 3-O-alpha-L-rhamnosyl-1,3-(beta-D-galactosyl-1,2)-beta-D-glucuronide-28-O-beta-D-xylosyl-1,4-alpha-L-rhamnosyl-1,2-beta-D-fucoside; Quillaic acid 3-O-beta-D-xylosyl-1,3-(beta-D-galactosyl-1,2)-beta-D-glucuronide-28-O-beta-D-xylosyl-1,3-beta-D-xylosyl-1,4-alpha-L-rhamnosyl-1,2-beta-D-fucoside; Quillaic acid 3-O-alpha-L-rhamnosyl-1,3-(beta-D-galactosyl-1,2)-beta-D-glucuronide-28-O-beta-D-xylosyl-1,3-beta-D-xylosyl-1,4-alpha-L-rhamnosyl-1,2-beta-D-fucoside; Quillaic acid 3-O-beta-D-xylosyl-1,3-(beta-D-galactosyl-1,2)-beta-D-glucuronide-28-O-beta-D-apiosyl-1,3-beta-D-xylosyl-1,4-alpha-L-rhamnosyl-1,2-beta-D-fucoside; Quillaic acid 3-O-alpha-L-rhamnosyl-1,3-(beta-D-galactosyl-1,2)-beta-D-glucuronide-28-O-beta-D-apiosyl-1,3-beta-D-xylosyl-1,4-alpha-L-rhamnosyl-1,2-beta-D-fucoside; Quillaic acid 3-O-beta-D-xylosyl-1,3-(beta-D-galactosyl-1,2)-beta-D-glucuronide 28-O-beta-D-apiosyl-1,3-beta-D-xylosyl-1,4-(beta-D-glucosyl-1,3)-alpha-L-rhamnosyl-1,2-(alpha-L-rhamnosyl-1,3)-4-O-acetyl-beta-D-fucoside

Name of this pathway: Biosynthesis of various plant secondary metabolites - Paenibacillus sp. JDR-2
KEGG pathway pjd00999
Class: Metabolism > Biosynthesis of other secondary metabolites

[Related pathways]
  Glycolysis / Gluconeogenesis; Citrate cycle (TCA cycle); Cysteine and methionine metabolism; Phenylalanine, tyrosine and tryptophan biosynthesis; Terpenoid backbone biosynthesis
